Galactose metabolism - Bradyrhizobium ottawaense
KEGG pathway bot00052
Organism: Bradyrhizobium ottawaense (Prokaryotes > Bacteria > Alphaproteobacteria > Bradyrhizobium)
Derived from the reference map by orthology, which does not show that the pathway is active here.
Class: Metabolism > Carbohydrate metabolism

Galactonate degradation, De Ley-Doudoroff pathway, galactonate => glycerate-3P (module M00552, complete in this genome):
1. D-Galactonate => 2-Dehydro-3-deoxy-D-galactonate. D-Galactonate <=> 2-Dehydro-3-deoxy-D-galactonate + H2O (R03033, EC 4.2.1.6). Catalysed by galactonate dehydratase: CIT37_27960.
2. 2-Dehydro-3-deoxy-D-galactonate => 2-Dehydro-3-deoxy-6-phospho-D-galactonate. ATP + 2-Dehydro-3-deoxy-D-galactonate <=> ADP + 2-Dehydro-3-deoxy-6-phospho-D-galactonate (R03387, EC 2.7.1.58). Catalysed by 2-dehydro-3-deoxygalactonokinase: CIT37_18660.
3. 2-Dehydro-3-deoxy-6-phospho-D-galactonate => D-Glyceraldehyde 3-phosphate. 2-Dehydro-3-deoxy-6-phospho-D-galactonate <=> Pyruvate + D-Glyceraldehyde 3-phosphate (R01064, EC 4.1.2.21). Catalysed by 2-dehydro-3-deoxyphosphogalactonate aldolase: CIT37_18665.
4. D-Glyceraldehyde 3-phosphate => 3-Phospho-D-glyceroyl phosphate. D-Glyceraldehyde 3-phosphate + Orthophosphate + NAD+ <=> 3-Phospho-D-glyceroyl phosphate + NADH + H+ (R01061, EC 1.2.1.12). Catalysed by glyceraldehyde 3-phosphate dehydrogenase (phosphorylating): gap (CIT37_05860).
5. 3-Phospho-D-glyceroyl phosphate => 3-Phospho-D-glycerate. ATP + 3-Phospho-D-glycerate <=> ADP + 3-Phospho-D-glyceroyl phosphate (R01512, EC 2.7.2.3). Catalysed by phosphoglycerate kinase: CIT37_05865.

Galactose degradation, Leloir pathway, galactose => alpha-D-glucose-1P (module M00632, partly present):
1. D-Galactose <=> alpha-D-Galactose (R10619, EC 5.1.3.3). Catalysed by aldose 1-epimerase: CIT37_37495.
2. alpha-D-Galactose => alpha-D-Galactose 1-phosphate. Reaction R01092. No gene is listed for this step.
3. alpha-D-Galactose 1-phosphate + UDP-glucose <=> UDP-alpha-D-galactose + D-Glucose 1-phosphate. Reaction R00955. No gene is listed for this step.
4. UDP-alpha-D-galactose <=> UDP-glucose. UDP-glucose <=> UDP-alpha-D-galactose (R00291, EC 5.1.3.2). Catalysed by UDP-glucose 4-epimerase: galE (CIT37_24635), CIT37_11435, CIT37_27225, CIT37_36155, CIT37_37105.

Further reactions:
* D-Tagatose 1,6-bisphosphate <=> Glycerone phosphate + D-Glyceraldehyde 3-phosphate (R01069, EC 4.1.2.40). Catalysed by tagatose 1,6-diphosphate aldolase: CIT37_36480.
* D-Galactose => D-Galactono-1,4-lactone. D-Galactose + NAD+ <=> D-Galactono-1,4-lactone + NADH + H+ (R01094, EC 1.1.1.48). Catalysed by D-galactose 1-dehydrogenase: CIT37_37500.
* D-Galactose => D-Galactono-1,4-lactone. D-Galactose + NADP+ <=> D-Galactono-1,4-lactone + NADPH + H+ (R01097, EC 1.1.1.48). Catalysed by D-galactose 1-dehydrogenase: CIT37_37500.
* alpha-D-Glucose <=> alpha-D-Glucose 6-phosphate. ATP + alpha-D-Glucose <=> ADP + alpha-D-Glucose 6-phosphate (R01786, EC 2.7.1.2). Catalysed by glucokinase: glk (CIT37_31140).
* Sucrose => D-Glucose + D-Fructose. Sucrose + H2O <=> D-Fructose + D-Glucose (R00801, EC 3.2.1.20). Catalysed by alpha-glucosidase: CIT37_09835.
* D-Glucose 1-phosphate <=> UDP-glucose. UTP + D-Glucose 1-phosphate <=> Diphosphate + UDP-glucose (R00289, EC 2.7.7.9). Catalysed by UTP--glucose-1-phosphate uridylyltransferase: CIT37_05980.
* D-Glucose 1-phosphate <=> alpha-D-Glucose 6-phosphate (R00959, EC 5.4.2.2). Catalysed by phosphoglucomutase: pgm (CIT37_00695); phosphomannomutase / phosphoglucomutase: CIT37_15095, CIT37_08445.

Modules complete in this genome:
* Galactonate degradation, De Ley-Doudoroff pathway, galactonate => glycerate-3P (M00552)
